Chorismate biosynthesis in Sphaerochaeta halotolerans

Class: Metabolic intermediate biosynthesis. Proteins placed by automatic annotation (unreviewed entries).

Sub-pathway: chorismate from D-erythrose 4-phosphate and phosphoenolpyruvate
Step 1 of 7: 3-deoxy-7-phosphoheptulonate synthase (EC 2.5.1.54). Genes: DYP60_06290 (A0A372MHG6)
  D-erythrose 4-phosphate + phosphoenolpyruvate + H2O = 7-phospho-2-dehydro-3-deoxy-D-arabino-heptonate + phosphate [RHEA:14717]
Step 4 of 7: shikimate dehydrogenase (NADP(+)) (EC 1.1.1.25). Genes: aroE (DYP60_11180, A0A372MEF6), aroE (DYP60_01295, A0A372MM52)
  shikimate + NADP(+) = 3-dehydroshikimate + NADPH + H(+) [RHEA:17737]
Step 5 of 7: shikimate kinase (EC 2.7.1.71). Genes: aroK (DYP60_11200, A0A372MFD4)
  shikimate + ATP = 3-phosphoshikimate + ADP + H(+) [RHEA:13121]
Step 6 of 7: 3-phosphoshikimate 1-carboxyvinyltransferase (EC 2.5.1.19). Genes: aroA (DYP60_09060, A0A372MH47)
  3-phosphoshikimate + phosphoenolpyruvate = 5-O-(1-carboxyvinyl)-3-phosphoshikimate + phosphate [RHEA:21256]
Step 7 of 7: chorismate synthase (EC 4.2.3.5). Genes: aroC (DYP60_11195, A0A372MEG0)
  5-O-(1-carboxyvinyl)-3-phosphoshikimate = chorismate + phosphate [RHEA:21020]
